UDP-N-acetyl-alpha-D-glucosamine biosynthesis in Mesorhizobium tianshanense

Class: Nucleotide-sugar biosynthesis. Proteins placed by automatic annotation (unreviewed entries).

Sub-pathway: UDP-N-acetyl-alpha-D-glucosamine from N-acetyl-alpha-D-glucosamine 1-phosphate
Step 1 of 1: UDP-N-acetylglucosamine diphosphorylase (EC 2.7.7.23); glucosamine-1-phosphate N-acetyltransferase (EC 2.3.1.157). Genes: glmU (IQ26_00372, A0A562PDU3)
  N-acetyl-alpha-D-glucosamine 1-phosphate + UTP + H(+) = UDP-N-acetyl-alpha-D-glucosamine + diphosphate [RHEA:13509]
  alpha-D-glucosamine 1-phosphate + acetyl-CoA = N-acetyl-alpha-D-glucosamine 1-phosphate + CoA + H(+) [RHEA:13725]
